One subsystem of 176090.4 (emmamglass/ProbioticsAndWomensHealth), a genome-scale metabolic model of Streptococcus sinensis: 12 reactions and 16 genes.
The model file names no subsystems; reactions are grouped by the subsystem or pathway that their identifiers have in BiGG, VMH, KEGG or MetaCyc, so a group may be only a fragment of its pathway.
The model names genes by KEGG entries, such as soi:I872_02125. These are probably homologs, not this organism's own genes.

- L-Asparagine + 2-Oxo acid <-> 2-Oxosuccinamate + L-Amino acid in the cytosol. L-Asparagine:2-oxo-acid aminotransferase (EC 2.6.1.14), encoded by soi:I872_02125.
- H2O + L-Asparagine -> NH3 + L-Aspartate in the cytosol. ASNN (EC 3.5.1.1, 3.5.1.38), encoded by soi:I872_08460 or lec:LGMK_02530.
- ATP + L-Aspartate + Citrulline -> PPi + AMP + 2 H+ + L-Argininosuccinate in the cytosol. ARGSS (EC 6.3.4.5), encoded by spei:EHW89_07545.
- L-Argininosuccinate <-> L-Arginine + Fumarate in the cytosol. 2-(Nomega-L-arginino)succinate arginine-lyase (fumarate-forming) (EC 4.3.2.1), encoded by spei:EHW89_07540 or dav:DESACE_00540.
- L-Aspartate + H+ -> CO2 + L-Alanine in the cytosol. L-Aspartate 4-Carboxy-Lyase (L-Alanine-Forming) (EC 4.1.1.12), no gene assigned.
- 2-Oxoglutarate + L-Alanine <-> Pyruvate + L-Glutamate in the cytosol. ALT (EC 2.6.1.2), encoded by soi:I872_08995.
- H2O + NAD + L-Alanine <-> NADH + NH3 + Pyruvate + H+ in the cytosol. L-Alanine:NAD+ oxidoreductase (deaminating) (EC 1.4.1.1), encoded by strn:SNAG_1227.
- ATP + NH3 + L-Glutamate -> ADP + Phosphate + L-Glutamine + H+ in the cytosol. Glutamate-Ammonia Ligase (EC 6.3.1.2), encoded by ssa:SSA_0307.
- L-Glutamine + D-fructose-6-phosphate <-> D-Glucosamine phosphate + L-Glutamate in the cytosol. Glucosamine--Fructose-6-Phosphate Aminotransferase (Isomerizing) (EC 2.6.1.16), encoded by soi:I872_01350 or lfb:C1X05_09295.
- NADP + 2 L-Glutamate <-> NADPH + 2-Oxoglutarate + L-Glutamine + H+ in the cytosol. GOGAT (EC 1.4.1.13), encoded by str:Sterm_0793.
- H2O + NADP + L-Glutamate <-> NADPH + NH3 + 2-Oxoglutarate + H+ in the cytosol. Glutamate Dehydrogenase 2 (EC 1.4.1.3, 1.4.1.4), encoded by str:Sterm_0793 or sip:N597_07545.
- H2O + L-Glutamine -> NH3 + L-Glutamate in the cytosol. GLUN (EC 3.5.1.2, 3.5.1.38, 6.3.5.4), encoded by haxi:HAALTHF_04080n or ssa:SSA_1342 or ssa:SSA_1341.

Subsystem: Alanine, aspartate and glutamate metabolism